Dimethylallyl diphosphate biosynthesis in Adhaeribacter pallidiroseus

Class: Isoprenoid biosynthesis. Proteins placed by automatic annotation (unreviewed entries).

Sub-pathway: dimethylallyl diphosphate from (2E)-4-hydroxy-3-methylbutenyl diphosphate
Step 1 of 1: 4-hydroxy-3-methylbut-2-enyl diphosphate reductase (EC 1.17.7.4). Genes: ispH (AHMF7616_00821, A0A369QD15)
  dimethylallyl diphosphate + 2 oxidized [2Fe-2S]-[ferredoxin] + H2O = (2E)-4-hydroxy-3-methylbut-2-enyl diphosphate + 2 reduced [2Fe-2S]-[ferredoxin] + 2 H(+) [RHEA:24825]
  isopentenyl diphosphate + 2 oxidized [2Fe-2S]-[ferredoxin] + H2O = (2E)-4-hydroxy-3-methylbut-2-enyl diphosphate + 2 reduced [2Fe-2S]-[ferredoxin] + 2 H(+) [RHEA:24488]
